Xylene degradation - Endozoicomonas sp. SCSIO W0465
KEGG pathway enw00622
Organism: Endozoicomonas sp. SCSIO W0465 (Prokaryotes > Bacteria > other Gammaproteobacteria > Endozoicomonas)
Projected from a reference pathway through KEGG orthologs, so not all of it need apply to this organism.
Class: Metabolism > Xenobiotics biodegradation and metabolism

Reactions:
  4-Hydroxy-2-oxopentanoate => Pyruvate + Acetaldehyde. Acetaldehyde + Pyruvate <=> 4-Hydroxy-2-oxopentanoate (R00750, EC 4.1.3.39). Catalysed by 4-hydroxy-2-oxovalerate/4-hydroxy-2-oxohexanoate aldolase: dmpG (MJO57_21390).
  2-Hydroxy-5-methyl-cis,cis-muconate <=> 2-Oxo-5-methyl-cis-muconate (R05389, EC 5.3.2.6). Catalysed by 4-oxalocrotonate tautomerase: MJO57_09510.
  4-Hydroxy-2-oxohexanoic acid => Pyruvate + Propanal. Propanal + Pyruvate <=> 4-Hydroxy-2-oxohexanoic acid (R05298, EC 4.1.3.43). Catalysed by 4-hydroxy-2-oxovalerate/4-hydroxy-2-oxohexanoate aldolase: dmpG.
